A KEGG organism pathway
Organism: Terriglobus roseus (Prokaryotes > Bacteria > Acidobacteriota > Terriglobus)
Genes are placed on KEGG's reference pathway by orthology. The organism may not use every step.

Genes
- Terro_3936: transcription-repair coupling factor Mfd [K03723; EC 5.6.2.4]
- Terro_1551: excinuclease ABC, A subunit [K03701]
- Terro_1900: excinuclease ABC, A subunit [K03701]
- Terro_4333: excinuclease ABC, A subunit [K03701]
- Terro_1817: Excinuclease ABC subunit B [K03702]
- Terro_1508: Excinuclease ABC subunit C [K03703]
- Terro_3266: hypothetical protein [K03703]
- Terro_0841: DNA/RNA helicase, superfamily I [K03657; EC 5.6.2.4]
- Terro_3945: DNA ligase, NAD-dependent [K01972; EC 6.5.1.2]

Name of this pathway: Nucleotide excision repair - Terriglobus roseus
KEGG pathway trs03420
Class: Genetic Information Processing > Replication and repair
